Organism: Venustampulla echinocandica. Proteins placed by automatic annotation (unreviewed entries).

Sub-pathway: sirohydrochlorin from precorrin-2
Step 1 of 1: precorrin-2 dehydrogenase (EC 1.3.1.76). Genes: BP5553_09361 (A0A370TCI0)
  precorrin-2 + NAD(+) = sirohydrochlorin + NADH + 2 H(+) [RHEA:15613]

Pathway: siroheme biosynthesis (porphyrin-containing compound metabolism) in Venustampulla echinocandica.
